Pathway: Phenylalanine metabolism - Pseudomonas monsensis
KEGG pathway pmoe00360
Organism: Pseudomonas monsensis (Prokaryotes > Bacteria > other Gammaproteobacteria > Pseudomonas)
The steps and any description are KEGG's general ones. This genome's genes are matched to them by orthology.
Class: Metabolism > Amino acid metabolism

## Reactions
4-Hydroxy-2-oxopentanoate => Acetaldehyde. Acetaldehyde + Pyruvate <=> 4-Hydroxy-2-oxopentanoate (R00750, EC 4.1.3.39). Catalysed by 4-hydroxy 2-oxovalerate aldolase: HV782_017100.
5-Carboxy-2-pentenoyl-CoA => (3S)-3-Hydroxyadipyl-CoA. 5-Carboxy-2-pentenoyl-CoA + H2O <=> (3S)-3-Hydroxyadipyl-CoA (R06942, EC 4.2.1.17). Catalysed by enoyl-CoA hydratase: HV782_015575.
Phenylpyruvate <=> L-Phenylalanine. L-Phenylalanine + 2-Oxoglutarate <=> Phenylpyruvate + L-Glutamate (R00694, EC 2.6.1.1, 2.6.1.57, 2.6.1.9). Catalysed by aspartate aminotransferase: HV782_008510; histidinol-phosphate aminotransferase: hisC (HV782_005415), hisC (HV782_020810); aromatic-amino-acid transaminase: HV782_010605.
D-Phenylalanine => Phenylpyruvate. D-Phenylalanine + H2O + Quinone <=> Phenylpyruvate + Ammonia + Hydroquinone (R01374, EC 1.4.5.1). Catalysed by D-amino-acid dehydrogenase: dadA (HV782_000060).
Phenylpyruvate => 2-Hydroxyphenylacetate. Phenylpyruvate + Oxygen <=> 2-Hydroxyphenylacetate + CO2 (R01372, EC 1.13.11.27). Catalysed by 4-hydroxyphenylpyruvate dioxygenase: hppD (HV782_014245).
2-Phenylacetamide => Phenylacetic acid. 2-Phenylacetamide + H2O <=> Phenylacetic acid + Ammonia (R02540, EC 3.5.1.4). Catalysed by amidase: HV782_014970.
L-Phenylalanine => N-Acetyl-L-phenylalanine. Acetyl-CoA + L-Phenylalanine <=> CoA + N-Acetyl-L-phenylalanine (R00693, EC 2.3.1.53). Catalysed by L-phenylalanine/L-methionine N-acetyltransferase: HV782_016195.
L-Phenylalanine => 2-Phenylacetamide. L-Phenylalanine + Oxygen <=> 2-Phenylacetamide + CO2 (R00698, EC 1.11.1.21). Catalysed by catalase-peroxidase: katG (HV782_017315).
Phenethylamine <=> Phenylacetaldehyde. Phenethylamine + Oxygen + H2O <=> Phenylacetaldehyde + Ammonia + Hydrogen peroxide (R02613, EC 1.4.3.4). Catalysed by monoamine oxidase: HV782_027260.
L-Phenylalanine => L-Tyrosine. Tetrahydrobiopterin + L-Phenylalanine + Oxygen <=> Dihydrobiopterin + L-Tyrosine + H2O (R01795, EC 1.14.16.1). Catalysed by phenylalanine-4-hydroxylase: phhA (HV782_008520).

## Compounds on the reference map, across all species
Pyruvate; Acetyl-CoA; Succinate; L-Phenylalanine; L-Tyrosine; Acetaldehyde; Succinyl-CoA; Fumarate; Phenylpyruvate; trans-Cinnamate; Benzoyl-CoA; Phenylacetyl-CoA; 2-Hydroxy-2,4-pentadienoate; Phenylacetaldehyde; 4-Hydroxyphenylacetate; 3-(2-Hydroxyphenyl)propanoate; trans-2-Hydroxycinnamate; alpha-Oxo-benzeneacetic acid; 3-Oxoadipyl-CoA; D-Phenylalanine; 2-Phenylacetamide; 2-Hydroxy-3-phenylpropenoate; N-Acetyl-L-phenylalanine; 4-Hydroxy-2-oxopentanoate; 3-(2,3-Dihydroxyphenyl)propanoate; Phenylacetylglutamine; 2-Hydroxy-6-oxonona-2,4-diene-1,9-dioate; Phenethylamine; 3-Hydroxyphenylacetate; Phenylacetylglycine; Phenyllactate; Phenylpropanoate; 2-Hydroxyphenylacetate; Phenylethyl alcohol; 2,6-Dihydroxyphenylacetate; Phenylacetic acid; 3-(3-Hydroxyphenyl)propanoic acid; cis-3-(Carboxy-ethyl)-3,5-cyclo-hexadiene-1,2-diol; trans-3-Hydroxycinnamate; cis-3-(3-Carboxyethenyl)-3,5-cyclohexadiene-1,2-diol; trans-2,3-Dihydroxycinnamate; 2-Hydroxy-6-ketononatrienedioate; 5-Carboxy-2-pentenoyl-CoA; (3S)-3-Hydroxyadipyl-CoA; Phenylglyoxylyl-CoA; 3-Oxo-5,6-dehydrosuberyl-CoA; 3-Oxo-5,6-dehydrosuberyl-CoA semialdehyde; 2-Oxepin-2(3H)-ylideneacetyl-CoA; 2-(1,2-Epoxy-1,2-dihydrophenyl)acetyl-CoA; Polyporic acid; Ascocorynin

## Related pathways
Glycolysis / Gluconeogenesis; Citrate cycle (TCA cycle); Tyrosine metabolism; Benzoate degradation; Phenylalanine, tyrosine and tryptophan biosynthesis; Styrene degradation
